Pwp2
Organism: Rattus norvegicus (translated from human by orthology)
Evidence: text mining, prediction, high-throughput screens or automatic expansion of pathway diagrams; not curated as such by hand
Identifier: D3ZV54

Text-mined or predicted regulation:
- Transcription factors without a cited paper, each regulates transcription of Pwp2: A0A8I5ZMQ8, Egr1, Ets1, Spi1, Tfap2c [PAZAR, DoRothEA confidence D]; E2f4 [RegNetwork, TRED, DoRothEA confidence D]